Organism: Turneriella parva DSM 21527. Proteins placed by automatic annotation (unreviewed entries).

Member: phosphomethylpyrimidine synthase (EC 4.1.99.17). Genes: thiC (Turpa_3818, I4BAZ5)
  5-amino-1-(5-phospho-beta-D-ribosyl)imidazole + S-adenosyl-L-methionine = 4-amino-2-methyl-5-(phosphooxymethyl)pyrimidine + CO + 5'-deoxyadenosine + formate + L-methionine + 3 H(+) [RHEA:24840]
Member: thiazole synthase (EC 2.8.1.10). Genes: Turpa_2027 (I4B5W6)
  [ThiS sulfur-carrier protein]-C-terminal-Gly-aminoethanethioate + 2-iminoacetate + 1-deoxy-D-xylulose 5-phosphate = [ThiS sulfur-carrier protein]-C-terminal Gly-Gly + 2-[(2R,5Z)-2-carboxy-4-methylthiazol-5(2H)-ylidene]ethyl phosphate + 2 H2O + H(+) [RHEA:26297]

Pathway: thiamine diphosphate biosynthesis (cofactor biosynthesis) in Turneriella parva DSM 21527.
